Polycomb repressive complex - Naumovozyma castellii
KEGG pathway ncs03083
Organism: Naumovozyma castellii (Eukaryotes > Fungi > Ascomycetes > Saccharomycetes)
Projected from a reference pathway through KEGG orthologs, so not all of it need apply to this organism.
Class: Genetic Information Processing > Chromosome

Genes
- NCAS0B02170 (NCAS_0B02170): uncharacterized protein [K10752]
- NCAS0F00190 (NCAS_0F00190): uncharacterized protein [K10752]
- NCAS0A10800 (NCAS_0A10800): E2 ubiquitin-conjugating protein UBC5 [K06689; EC 2.3.2.23]
- [EC:2.3.2.23]
- NCAS0F02970 (NCAS_0F02970): SCF ubiquitin ligase subunit SKP1 [K03094]
- NCAS0D02390 (NCAS_0D02390): ubiquitin-specific protease UBP15 [K11838; EC 3.4.19.12]
- NCAS0A01700 (NCAS_0A01700): casein kinase 2 regulatory subunit CKB1 [K03115]
- NCAS0G00680 (NCAS_0G00680): casein kinase 2 regulatory subunit CKB2 [K03115]
- NCAS0G01120 (NCAS_0G01120): uncharacterized protein [K11805]
- NCAS0F03040 (NCAS_0F03040): uncharacterized protein [K14827]
- NCAS0B01910 (NCAS_0B01910): uncharacterized protein [K14963]
- NCAS0C04320 (NCAS_0C04320): histone deacetylase RPD3 [K06067; EC 3.5.1.98]
